Cell division > DNA replication > preinitiation > MCM replicative DNA helicase complex > associated component ETG1
Spirodela polyrhiza, MapMan bin assignment (MapMan store resource 545)

Identifier: 13.1.1.2.7
Parent bin: Cell division > DNA replication > preinitiation > MCM replicative DNA helicase complex

Genes assigned to this bin (1):
- spipo6g0059500
